Organism: Aspergillus turcosus. Proteins placed by automatic annotation (unreviewed entries).

Member: D-xylose reductase (NADH) (EC 1.1.1.430); D-xylose reductase [NAD(P)H] (EC 1.1.1.307); D-xylose reductase (NADPH) (EC 1.1.1.431). Genes: XYL1 (CFD26_107939, A0A229Z3J9)
  xylitol + NAD(+) = D-xylose + NADH + H(+) [RHEA:27441]
  xylitol + NADP(+) = D-xylose + NADPH + H(+) [RHEA:27445]

Pathway: D-xylose degradation (carbohydrate metabolism) in Aspergillus turcosus.
